MapMan bin: RNA biosynthesis > organelle machinery > RNA polymerase activities > plastid-encoded RNA polymerase (PEP) complex > essential co-factor components > component PAP3/TAC10
Species: Physcomitrium patens
Database: MapMan bin assignment (MapMan store resource 542)
Identifier: 15.6.1.2.2.3
Parent bin: RNA biosynthesis > organelle machinery > RNA polymerase activities > plastid-encoded RNA polymerase (PEP) complex > essential co-factor components

Genes assigned to this bin (1):
- pp3c18_13570v3.1
